D-alanine biosynthesis in Martelella endophytica

Class: Amino-acid biosynthesis. Proteins placed by automatic annotation (unreviewed entries).

Sub-pathway: D-alanine from L-alanine
Step 1 of 1: alanine racemase (EC 5.1.1.1). Genes: TM49_14580 (A0A0D5LVB1)
  L-alanine = D-alanine [RHEA:20249]
